AGORA2 Escherichia coli ERR2221318: Thiamine metabolism
Organism: Escherichia coli ERR2221318
10 reactions and 9 genes.

reaction | equation | compartment | EC | gene rule | PMID
AHMMPS: 4-amino-5-hydroxymethyl-2-methylpyrimidine synthetase | 5-amino-1-(5-phospho-D-ribosyl)imidazole + H2O → 4-Amino-5-hydroxymethyl-2-methylpyrimidine + glycolaldehyde + 0.5 O2 + phosphate | cytosol | - | ERR2221318.contigs.RAST.CDS.160 | -
HMPK1: hydroxymethylpyrimidine kinase (ATP) | 4-Amino-5-hydroxymethyl-2-methylpyrimidine + ATP → 4-Amino-2-methyl-5-phosphomethylpyrimidine + ADP + H+ | cytosol | 2.7.1.49 | ERR2221318.contigs.RAST.CDS.2636 | -
PMPK: phosphomethylpyrimidine kinase | 4-Amino-2-methyl-5-phosphomethylpyrimidine + ATP → 2-Methyl-4-amino-5-hydroxymethylpyrimidine diphosphate + ADP | cytosol | 2.7.4.7 | ERR2221318.contigs.RAST.CDS.2636 | -
TMPPP: thiamine-phosphate diphosphorylase | 2-Methyl-4-amino-5-hydroxymethylpyrimidine diphosphate + 4-Methyl-5-(2-phosphoethyl)-thiazole + H+ → Diphosphate + Thiamin monophosphate | cytosol | 2.5.1.3 | ERR2221318.contigs.RAST.CDS.159 | -
THMP: Thiamin Phosphatase | H2O + Thiamin monophosphate → phosphate + Thiamin | cytosol | 3.1.3.1, 3.1.3.100, 3.1.3.2 | - | -
TMK: thiamine kinase | ATP + Thiamin → ADP + H+ + Thiamin monophosphate | cytosol | 2.7.1.89 | ERR2221318.contigs.RAST.CDS.3572 | -
TMPK: thiamine-phosphate kinase | ATP + Thiamin monophosphate → ADP + Thiamine diphosphate | cytosol | 2.7.4.16 | ERR2221318.contigs.RAST.CDS.4199 | -
AMPMS2: 4-amino-2-methyl-5-phosphomethylpyrimidine synthetase | 5-amino-1-(5-phospho-D-ribosyl)imidazole + H2O + NAD+ → 4-Amino-2-methyl-5-phosphomethylpyrimidine + 2 Formate + 3 H+ + NADH | cytosol | - | - | -
HETZK: hydroxyethylthiazole kinase | 4-Methyl-5-(2-hydroxyethyl)-thiazole + ATP → 4-Methyl-5-(2-phosphoethyl)-thiazole + ADP + H+ | cytosol | 2.7.1.50 | ERR2221318.contigs.RAST.CDS.2635 | -
THZPSN: thiazole phosphate synthesis | ATP + L-cysteine + 1-deoxy-D-xylulose 5-phosphate + L-tyrosine → 4-Hydroxy-benzyl alcohol + 4-Methyl-5-(2-phosphoethyl)-thiazole + L-alanine + AMP + CO2 + H2O + H+ + Diphosphate | cytosol | - | ERR2221318.contigs.RAST.CDS.156 and ERR2221318.contigs.RAST.CDS.158 and unknown gene and ERR2221318.contigs.RAST.CDS.157 and unknown genes | -